Protoporphyrin-IX biosynthesis in Microthyrium microscopicum

Class: Porphyrin-containing compound metabolism. Proteins placed by automatic annotation (unreviewed entries).

Sub-pathway: 5-aminolevulinate from glycine
Step 1 of 1: 5-aminolevulinate synthase (EC 2.3.1.37). Genes: BT63DRAFT_413679 (A0A6A6UEB4)
  succinyl-CoA + glycine + H(+) = 5-aminolevulinate + CO2 + CoA [RHEA:12921]

Sub-pathway: coproporphyrinogen-III from 5-aminolevulinate
Step 1 of 4: porphobilinogen synthase (EC 4.2.1.24). Genes: BT63DRAFT_158263 (A0A6A6UNY6)
  2 5-aminolevulinate = porphobilinogen + 2 H2O + H(+) [RHEA:24064]
Step 4 of 4: uroporphyrinogen decarboxylase (EC 4.1.1.37). Genes: BT63DRAFT_408391 (A0A6A6URT5)
  uroporphyrinogen III + 4 H(+) = coproporphyrinogen III + 4 CO2 [RHEA:19865]
  uroporphyrinogen I + 4 H(+) = coproporphyrinogen I + 4 CO2 [RHEA:31239]

Sub-pathway: protoporphyrin-IX from protoporphyrinogen-IX
Step 1 of 1: protoporphyrinogen oxidase (EC 1.3.3.4). Genes: BT63DRAFT_483293 (A0A6A6U0F6)
  protoporphyrinogen IX + 3 O2 = protoporphyrin IX + 3 H2O2 [RHEA:25576]

Not placed at a step:
Other members. Genes: BT63DRAFT_91012 (A0A6A6TXG6), BT63DRAFT_427128 (A0A6A6U6G6), BT63DRAFT_476729 (A0A6A6UK40)
